UDP-alpha-D-glucuronate biosynthesis in Zostera marina

Class: Nucleotide-sugar biosynthesis. Proteins placed by automatic annotation (unreviewed entries).

Sub-pathway: UDP-alpha-D-glucuronate from UDP-alpha-D-glucose
Step 1 of 1: UDP-glucose 6-dehydrogenase (EC 1.1.1.22). Genes: ZOSMA_52G00350 (A0A0K9NXA6), ZOSMA_205G00200 (A0A0K9PLK1)
  UDP-alpha-D-glucose + 2 NAD(+) + H2O = UDP-alpha-D-glucuronate + 2 NADH + 3 H(+) [RHEA:23596]
